Viral life cycle - HIV-1 - Bradysia coprophila
KEGG pathway bcoo03250
Organism: Bradysia coprophila (Eukaryotes > Animals > Insects > Diptera)
Derived from the reference map by orthology, which does not show that the pathway is active here.
Class: Genetic Information Processing > Information processing in viruses

Interactions and regulation (reference wiring, genes placed by orthology)
* Key: -> activation, -| inhibition, => induced expression, =| repressed expression, --- binding, -+- dissociation, ..> indirect effect, -/- lost interaction, ... state change.
* Hrs --- TSG101
* 119084644 [PPIA] --- Tnpo-SR
* Tnpo-SR --- Cpsf6
* Cpsf6 --- Tnpo-SR
* Tnpo-SR --- 119084644 [PPIA]
* Ran --- emb
* Cdk9 phosphorylates Nelf-A/NELF-B/TH1 and spt4/Spt5

Genes
* Fur1 (119067665): furin-like protease 1 isoform X1 [K01349; EC 3.4.21.75]
* Fur2 (119075946): furin-like protease 2 isoform X1 [K01349; EC 3.4.21.75]
* Cdk9 (119079597): cyclin-dependent kinase 9 [K02211; EC 2.7.11.22, 2.7.11.23]
* 119084644: peptidyl-prolyl cis-trans isomerase-like [K03767; EC 5.2.1.8]
* nej (119070361): CREB-binding protein [K04498; EC 2.3.1.48]
* Gcn5 (119072096): histone acetyltransferase KAT2A [K06062; EC 2.3.1.48]
* Ran (119074047): GTP-binding nuclear protein Ran [K07936]
* dod (119068758): peptidyl-prolyl cis-trans isomerase Pin1 [K09578; EC 5.2.1.8]
* Snr1 (119074644): SWI/SNF-related matrix-associated actin-dependent regulator of chromatin subfamily B member 1 [K11648]
* Nup358 (119084018): E3 SUMO-protein ligase RanBP2 [K12172; EC 2.3.2.-]
* Hrs (119075653): hepatocyte growth factor-regulated tyrosine kinase substrate [K12182]
* TSG101 (119072692): tumor susceptibility gene 101 protein [K12183]
* shrb (119073635): charged multivesicular body protein 4c [K12194]
* Vps20 (119080782): charged multivesicular body protein 6-A [K12195]
* Vps4 (119083180): vacuolar protein sorting-associated protein 4B [K12196]
* 119070338: programmed cell death 6-interacting protein-like [K12200]
* 119079028: programmed cell death 6-interacting protein-like [K12200]
* emb (119081919): exportin-1 [K14290]
* Nup153 (119068053): nuclear pore complex protein Nup153 [K14296]
* Cpsf6 (119073260): cleavage and polyadenylation specificity factor subunit 6/7 [K14398]
* spt4 (119085382): transcription elongation factor SPT4 [K15171]
* Spt5 (119070969): transcription elongation factor SPT5 [K15172]
* Nelf-A (119066683): negative elongation factor A [K15179]
* NELF-B (119067812): negative elongation factor B [K15180]
* TH1 (119068860): negative elongation factor C/D [K15181]
* Su(Tpl) (119066517): RNA polymerase II elongation factor ELL [K15183]
* ear (119084834): YEATS domain-containing protein 1/3 [K15187]
* CycT (119075588): cyclin T [K15188]
* Tnpo-SR (119083134): transportin-3 [K15436]
* 119078885: protein bicaudal D-like [K18739]
* 119078886: protein bicaudal D-like isoform X1 [K18739]
* fal (119077464): deoxynucleoside triphosphate triphosphohydrolase SAMHD1 [K22544; EC 3.1.5.-]
* Jasper (119081686): PC4 and SFRS1-interacting protein [K25057]
